Phosphatidylglycerol biosynthesis in Marchantia polymorpha subsp. ruderalis

Class: Phospholipid metabolism. Proteins placed by automatic annotation (unreviewed entries).

Sub-pathway: phosphatidylglycerol from CDP-diacylglycerol
Step 1 of 2: CDP-diacylglycerol--glycerol-3-phosphate 1-phosphatidyltransferase (EC 2.7.8.5). Genes: AXG93_1247s1060 (A0A176WNU9)
  a CDP-1,2-diacyl-sn-glycerol + sn-glycerol 3-phosphate = a 1,2-diacyl-sn-glycero-3-phospho-(1'-sn-glycero-3'-phosphate) + CMP + H(+) [RHEA:12593]
